Pentose and glucuronate interconversion in Agrococcus jejuensis

Class: Carbohydrate metabolism. Proteins placed by automatic annotation (unreviewed entries).

Member: glucuronate isomerase (EC 5.3.1.12). Genes: SAMN04489720_1794 (A0A1G8DWB1)
  D-glucuronate = D-fructuronate [RHEA:13049]
